MapMan bin: Phytohormone action > signalling peptides > CRP (cysteine-rich-peptide) category > EC1-peptide activity > EC1-precursor polypeptide
Species: Lactuca sativa
Database: MapMan bin assignment (PLAZA 5.0)
Identifier: 11.10.2.5.1
Parent bin: Phytohormone action > signalling peptides > CRP (cysteine-rich-peptide) category > EC1-peptide activity

Genes assigned to this bin (3):
- Lsat_1_v5_gn_1_6241
- Lsat_1_v5_gn_3_64560
- Lsat_1_v5_gn_8_62881
